KBase model GCF_000327505.1: Arginine and proline metabolism
Organism: Candidatus Aciduliprofundum sp. MAR08-339
8 reactions and 3 genes.
The model file names no subsystems; reactions are grouped by the subsystem or pathway that their identifiers have in BiGG, VMH, KEGG or MetaCyc, so a group may be only a fragment of its pathway.

reaction | equation | compartment | EC | gene rule | PMID
rxn02374_c0: L-glutamate 5-semialdehyde dehydratase (spontaneous) | L-Glutamate5-semialdehyde => H2O + H+ + 1-Pyrroline-5-carboxylate | cytosol | - | - | -
rxn00929_c0: L-Proline:NAD+ 5-oxidoreductase | NADH + 2 H+ + 1-Pyrroline-5-carboxylate => NAD + L-Proline | cytosol | 1.5.1.2 | - | -
rxn00469_c0: N2-Acetyl-L-ornithine amidohydrolase | H2O + N-Acetylornithine <=> Acetate + Ornithine | cytosol | 3.5.1.14, 3.5.1.16 | ACIM339_RS05170 | -
rxn01019_c0: Carbamoyl-phosphate:L-ornithine carbamoyltransferase | Ornithine + Carbamoylphosphate => Phosphate + H+ + Citrulline | cytosol | 2.1.3.3 | argF | -
rxn00858_c0: Agmatine amidinohydrolase | H2O + Agmatine => Urea + Putrescine | cytosol | 3.5.3.11 | speB | -
rxn01851_c0: 4-aminobutanal:NAD+ 1-oxidoreductase | NADH + 2 H+ + GABA => H2O + NAD + 4-Aminobutanal | cytosol | 1.2.1.-, 1.2.1.19, 1.2.1.3 | - | -
rxn00856_c0: putrescine:2-oxoglutarate aminotransferase | L-Glutamate + 4-Aminobutanal => 2-Oxoglutarate + Putrescine | cytosol | 2.6.1.29, 2.6.1.82 | - | -
rxn00467_c0: L-Ornithine:2-oxo-acid aminotransferase | L-Glutamate + L-Glutamate5-semialdehyde => 2-Oxoglutarate + Ornithine | cytosol | 2.6.1.13 | - | -

Genes: ACIM339_RS05170, speB, argF